A KEGG organism pathway
Organism: Syntrophobacter fumaroxidans (Prokaryotes > Bacteria > Thermodesulfobacteriota > Syntrophobacter)
Derived from the reference map by orthology, which does not show that the pathway is active here.

Reaction sequence 1
Step 1: 5-(2-Hydroxyethyl)-4-methylthiazole => 4-Methyl-5-(2-phosphooxyethyl)thiazole. ATP + 5-(2-Hydroxyethyl)-4-methylthiazole <=> ADP + 4-Methyl-5-(2-phosphooxyethyl)thiazole (R04448, EC 2.7.1.50). Catalysed by hydroxyethylthiazole kinase: Sfum_3507.
Step 2: New starting compound: 4-Amino-5-hydroxymethyl-2-methylpyrimidine => 4-Amino-2-methyl-5-(phosphooxymethyl)pyrimidine. ATP + 4-Amino-5-hydroxymethyl-2-methylpyrimidine <=> ADP + 4-Amino-2-methyl-5-(phosphooxymethyl)pyrimidine (R03471, EC 2.7.1.49). Catalysed by hydroxymethylpyrimidine/phosphomethylpyrimidine kinase: Sfum_1692.
Step 3: 4-Amino-2-methyl-5-(phosphooxymethyl)pyrimidine => 4-Amino-5-hydroxymethyl-2-methylpyrimidine diphosphate. ATP + 4-Amino-2-methyl-5-(phosphooxymethyl)pyrimidine <=> ADP + 4-Amino-5-hydroxymethyl-2-methylpyrimidine diphosphate (R04509, EC 2.7.4.7). Catalysed by hydroxymethylpyrimidine/phosphomethylpyrimidine kinase: Sfum_1692.
Step 4: 4-Amino-5-hydroxymethyl-2-methylpyrimidine diphosphate + 4-Methyl-5-(2-phosphooxyethyl)thiazole => Thiamin monophosphate. 4-Amino-5-hydroxymethyl-2-methylpyrimidine diphosphate + 4-Methyl-5-(2-phosphooxyethyl)thiazole <=> Diphosphate + Thiamin monophosphate (R03223, EC 2.5.1.3). Catalysed by thiamine-phosphate pyrophosphorylase: Sfum_1824, Sfum_3508.

Reaction sequence 2 (genes listed for only part of it)
Step 1: Sulfur-carrier protein => Adenylyl-[sulfur-carrier protein]. Reaction R07459. No gene is listed for this step.
Step 2: Adenylyl-[sulfur-carrier protein] => Thiocarboxy-[sulfur-carrier protein]. Reaction R07461. No gene is listed for this step.
Step 3: New starting compound: L-Tyrosine => Iminoglycine. L-Tyrosine + S-Adenosyl-L-methionine + Reduced acceptor <=> Iminoglycine + 4-Cresol + 5'-Deoxyadenosine + L-Methionine + Acceptor (R10246, EC 4.1.99.19). Catalysed by 2-iminoacetate synthase: Sfum_0842, Sfum_1822, Sfum_1841.
Step 4: 1-Deoxy-D-xylulose 5-phosphate + Iminoglycine + Thiocarboxy-[sulfur-carrier protein] => 2-[(2R,5Z)-2-Carboxy-4-methylthiazol-5(2H)-ylidene]ethyl phosphate. 1-Deoxy-D-xylulose 5-phosphate + Iminoglycine + Thiocarboxy-[sulfur-carrier protein] <=> 2-[(2R,5Z)-2-Carboxy-4-methylthiazol-5(2H)-ylidene]ethyl phosphate + Sulfur-carrier protein + 2 H2O (R10247, EC 2.8.1.10). Catalysed by thiazole synthase: Sfum_1821.
Step 5: 2-[(2R,5Z)-2-Carboxy-4-methylthiazol-5(2H)-ylidene]ethyl phosphate => 2-(2-Carboxy-4-methylthiazol-5-yl)ethyl phosphate. Reaction R09977. No gene is listed for this step.
Step 6: New starting compound: Aminoimidazole ribotide => 4-Amino-2-methyl-5-(phosphooxymethyl)pyrimidine. Aminoimidazole ribotide + S-Adenosyl-L-methionine <=> 4-Amino-2-methyl-5-(phosphooxymethyl)pyrimidine + 5'-Deoxyadenosine + L-Methionine + Formate + CO (R03472, EC 4.1.99.17). Catalysed by phosphomethylpyrimidine synthase: Sfum_2776.
Step 7: 4-Amino-2-methyl-5-(phosphooxymethyl)pyrimidine => 4-Amino-5-hydroxymethyl-2-methylpyrimidine diphosphate. Reaction R04509 (Sfum_1692), as in step 3 of reaction sequence 1.
Step 8: 4-Amino-5-hydroxymethyl-2-methylpyrimidine diphosphate + 2-(2-Carboxy-4-methylthiazol-5-yl)ethyl phosphate => Thiamin monophosphate. 4-Amino-5-hydroxymethyl-2-methylpyrimidine diphosphate + 2-(2-Carboxy-4-methylthiazol-5-yl)ethyl phosphate <=> Thiamin monophosphate + Diphosphate + CO2 (R10712, EC 2.5.1.3). Catalysed by thiamine-phosphate pyrophosphorylase: Sfum_1824, Sfum_3508.
Step 9: Thiamin monophosphate => Thiamin diphosphate. ATP + Thiamin monophosphate <=> ADP + Thiamin diphosphate (R00617, EC 2.7.4.16). Catalysed by thiamine-monophosphate kinase: Sfum_1693.

Further reactions
  Thiamin diphosphate => Thiamin triphosphate. Thiamin diphosphate + ADP <=> Thiamin triphosphate + AMP (R11319, EC 2.7.4.3). Catalysed by adenylate kinase: Sfum_1576.
  D-Glyceraldehyde 3-phosphate + Pyruvate => 1-Deoxy-D-xylulose 5-phosphate. Pyruvate + D-Glyceraldehyde 3-phosphate <=> 1-Deoxy-D-xylulose 5-phosphate + CO2 (R05636, EC 2.2.1.7). Catalysed by 1-deoxy-D-xylulose-5-phosphate synthase: Sfum_1418.
  [Enzyme]-cysteine + L-Cysteine => [Enzyme]-S-sulfanylcysteine. [Enzyme]-cysteine + L-Cysteine <=> [Enzyme]-S-sulfanylcysteine + L-Alanine (R07460, EC 2.8.1.7). Catalysed by cysteine desulfurase: Sfum_2683, Sfum_2808.

This pathway is Thiamine metabolism - Syntrophobacter fumaroxidans.
KEGG pathway sfu00730
Class: Metabolism > Metabolism of cofactors and vitamins

Modules complete in this genome
  Thiamine salvage pathway, HMP/HET => TMP (M00899)
